# Chloroalkane and chloroalkene degradation - Streptomyces solicamelliae
KEGG pathway ssoc00625
Organism: Streptomyces solicamelliae (Prokaryotes > Bacteria > Actinomycetota > Streptomyces)
Derived from the reference map by orthology, which does not show that the pathway is active here.
Class: Metabolism > Xenobiotics biodegradation and metabolism

## Reactions
  1,2-Dichloroethane => 2-Chloroethanol. 1,2-Dichloroethane + H2O <=> 2-Chloroethanol + Hydrochloric acid (R05284, EC 3.8.1.5). Catalysed by haloalkane dehalogenase: ABZO31_33910.
  Chloroacetaldehyde => Chloroacetic acid. Chloroacetaldehyde + NAD+ + H2O <=> Chloroacetic acid + NADH + H+ (R05286, EC 1.2.1.3). Catalysed by aldehyde dehydrogenase (NAD+): ABZO31_02250, ABZO31_06065, ABZO31_09465, ABZO31_18400, ABZO31_20800.
  trans-1,3-Dichloropropene => trans-3-Chloro-2-propene-1-ol. trans-1,3-Dichloropropene + H2O <=> trans-3-Chloro-2-propene-1-ol + Hydrochloric acid (R05367, EC 3.8.1.5). Catalysed by haloalkane dehalogenase: ABZO31_33910.
  trans-3-Chloro-2-propene-1-ol => trans-3-Chloroallyl aldehyde. trans-3-Chloro-2-propene-1-ol + NAD+ <=> trans-3-Chloroallyl aldehyde + NADH + H+ (R05233, EC 1.1.1.1). Catalysed by S-(hydroxymethyl)glutathione dehydrogenase / alcohol dehydrogenase: ABZO31_06060, ABZO31_09280, ABZO31_28855.
  trans-3-Chloroallyl aldehyde => trans-3-Chloroacrylic acid. trans-3-Chloroallyl aldehyde + H2O <=> trans-3-Chloroacrylic acid + 2 H+ (R05237, EC 1.2.1.3). Catalysed by aldehyde dehydrogenase (NAD+): ABZO31_02250, ABZO31_06065, ABZO31_09465, ABZO31_18400, ABZO31_20800.
  cis-1,3-Dichloropropene => cis-3-Chloro-2-propene-1-ol. cis-1,3-Dichloropropene + H2O <=> cis-3-Chloro-2-propene-1-ol + Hydrochloric acid (R05368, EC 3.8.1.5). Catalysed by haloalkane dehalogenase: ABZO31_33910.
  cis-3-Chloro-2-propene-1-ol => cis-3-Chloroallyl aldehyde. cis-3-Chloro-2-propene-1-ol + NAD+ <=> cis-3-Chloroallyl aldehyde + NADH + H+ (R05234, EC 1.1.1.1). Catalysed by S-(hydroxymethyl)glutathione dehydrogenase / alcohol dehydrogenase: ABZO31_06060, ABZO31_09280, ABZO31_28855.
  cis-3-Chloroallyl aldehyde => cis-3-Chloroacrylic acid. cis-3-Chloroallyl aldehyde + H2O <=> cis-3-Chloroacrylic acid + 2 H+ (R05238, EC 1.2.1.3). Catalysed by aldehyde dehydrogenase (NAD+): ABZO31_02250, ABZO31_06065, ABZO31_09465, ABZO31_18400, ABZO31_20800.
